Riboflavin metabolism - Carassius auratus (goldfish)
KEGG pathway caua00740
Organism: Carassius auratus (goldfish) (Eukaryotes > Animals > Fishes > Cypriniformes)
Projected from a reference pathway through KEGG orthologs, so not all of it need apply to this organism.
Class: Metabolism > Metabolism of cofactors and vitamins

[Reactions]
Riboflavin => FMN. ATP + Riboflavin <=> ADP + FMN (R00549, EC 2.7.1.26). Catalysed by riboflavin kinase: 113070712, 113107356.
FMN => FAD. ATP + FMN <=> Diphosphate + FAD (R00161, EC 2.7.7.2). Catalysed by FAD synthetase: 113060224, 113077163, flad1 (113116472).
FMN => Riboflavin. FMN + H2O <=> Riboflavin + Orthophosphate (R00548, EC 3.1.3.2). Catalysed by tartrate-resistant acid phosphatase type 5: 113042555, 113050892, 113080787, acp5a (113091952); low molecular weight phosphotyrosine protein phosphatase: 113041554, 113065730, 113072763; lysosomal acid phosphatase: 113051450, 113051633, acp2 (113106112).
Riboflavin => Reduced riboflavin. Reduced riboflavin + NADP+ <=> Riboflavin + NADPH + H+ (R05707, EC 1.5.1.30). Catalysed by biliverdin reductase / flavin reductase: 113061728, 113082608, 113118645.
FAD => FMN. FAD + H2O <=> AMP + FMN (R00160, EC 3.6.1.9). Catalysed by ectonucleotide pyrophosphatase/phosphodiesterase family member 1/3: 113062475, 113063407, 113121219.
FAD => FADH2. FAD + NADPH + H+ <=> FADH2 + NADP+ (R09520, EC 1.5.1.30). Catalysed by biliverdin reductase / flavin reductase: 113061728, 113082608, 113118645.
